Glycogen biosynthesis in Thermopolyspora flexuosa

Class: Glycan biosynthesis. Proteins placed by automatic annotation (unreviewed entries).

Member: glucose-1-phosphate adenylyltransferase (EC 2.7.7.27). Genes: glgC (FHX40_1555, A0A543IWB3)
  alpha-D-glucose 1-phosphate + ATP + H(+) = ADP-alpha-D-glucose + diphosphate [RHEA:12120]
Member: maltokinase (EC 2.7.1.175). Genes: FHX40_0618 (A0A543ITQ5)
  D-maltose + ATP = alpha-maltose 1-phosphate + ADP + H(+) [RHEA:31915]
Other members. Genes: glgB (FHX40_0615, A0A543ITT0)
